Organism: Flavobacterium oncorhynchi. Proteins placed by automatic annotation (unreviewed entries).

Sub-pathway: IMP from hypoxanthine
Step 1 of 1: hypoxanthine phosphoribosyltransferase (EC 2.4.2.8). Genes: B0A75_16365 (A0A226HTI7)
  IMP + diphosphate = hypoxanthine + 5-phospho-alpha-D-ribose 1-diphosphate [RHEA:17973]
  GMP + diphosphate = guanine + 5-phospho-alpha-D-ribose 1-diphosphate [RHEA:25424]

Pathway: IMP biosynthesis via salvage pathway (purine metabolism) in Flavobacterium oncorhynchi.
